L-alanine degradation via dehydrogenase pathway in Salinibacterium amurskyense

Class: Amino-acid degradation. Proteins placed by automatic annotation (unreviewed entries).

Sub-pathway: NH(3) and pyruvate from L-alanine
Step 1 of 1: alanine dehydrogenase (EC 1.4.1.1). Genes: CLV85_1969 (A0A2M9D2I8)
  L-alanine + NAD(+) + H2O = pyruvate + NH4(+) + NADH + H(+) [RHEA:18405]
